ORGLA03G0296100 targets (part 8 of 14)
Oryza glaberrima, PlantRegMap

Genes with the motif in their promoter, continued:
EPlOGLG00000034339, ORGLA06G0054800, ORGLA11G0031000, ORGLA03G0192600, EPlOGLG00000040357, ORGLA07G0259300, ORGLA04G0119000, ORGLA07G0075800, EPlOGLG00000007346, EPlOGLG00000024576, EPlOGLG00000020402, ORGLA05G0223700, ORGLA12G0037700, ORGLA03G0039400, EPlOGLG00000021435, EPlOGLG00000001252, EPlOGLG00000036077, ORGLA02G0203400, ORGLA10G0110200, ORGLA07G0155000, EPlOGLG00000013133, EPlOGLG00000018799, ORGLA08G0079400, EPlOGLG00000018960, ORGLA01G0111400,
ORGLA10G0162700, ORGLA02G0160700, ORGLA06G0200200, ORGLA08G0126700, EPlOGLG00000032576, ORGLA10G0046700, ORGLA06G0111300, ORGLA01G0060400, EPlOGLG00000002378, ORGLA01G0054400, ORGLA09G0011400, ORGLA03G0203900, EPlOGLG00000015295, EPlOGLG00000028101, ORGLA03G0310600, ORGLA04G0081100, ORGLA01G0030200, EPlOGLG00000031746, ORGLA01G0330300, EPlOGLG00000028578, EPlOGLG00000021496, EPlOGLG00000001569, ORGLA06G0147200, ORGLA08G0199000, ORGLA08G0155600,
ORGLA01G0045900, EPlOGLG00000036133, ORGLA12G0076800, EPlOGLG00000029989, EPlOGLG00000001154, ORGLA03G0391500, ORGLA03G0191500, EPlOGLG00000014663, ORGLA09G0154900, EPlOGLG00000007321, ORGLA03G0092400, ORGLA03G0356200, ORGLA08G0172500, ORGLA03G0066200, ORGLA01G0112500, EPlOGLG00000003178, ORGLA06G0185400, ORGLA02G0217500, ORGLA08G0111700, ORGLA12G0055300, EPlOGLG00000000850, ORGLA02G0179300, EPlOGLG00000010450, EPlOGLG00000021853, EPlOGLG00000022725,
ORGLA08G0088000, ORGLA03G0258800, EPlOGLG00000000329, ORGLA08G0196700, ORGLA04G0169800, EPlOGLG00000006076, ORGLA08G0107700, ORGLA08G0089600, ORGLA02G0049300, EPlOGLG00000008879, ORGLA01G0115800, ORGLA04G0106900, ORGLA06G0127700, ORGLA11G0159200, EPlOGLG00000034419, ORGLA10G0082700, ORGLA01G0242300, ORGLA02G0288600, ORGLA11G0040100, EPlOGLG00000020073, EPlOGLG00000010662, EPlOGLG00000009026, ORGLA10G0078500, EPlOGLG00000034742, EPlOGLG00000000793,
ORGLA01G0268100, EPlOGLG00000026801, EPlOGLG00000033432, ORGLA12G0203900, EPlOGLG00000018024, ORGLA07G0193900, ORGLA02G0029300, EPlOGLG00000026738, ORGLA05G0199800, EPlOGLG00000002776, ORGLA12G0180800, EPlOGLG00000023101, EPlOGLG00000034088, EPlOGLG00000013404, ORGLA08G0180200, ORGLA10G0137200, ORGLA09G0127400, ORGLA01G0021900, EPlOGLG00000002003, EPlOGLG00000019875, EPlOGLG00000032303, ORGLA08G0144500, EPlOGLG00000021624, ORGLA04G0028900, ORGLA09G0182600,
ORGLA04G0187600, ORGLA11G0003800, EPlOGLG00000035624, EPlOGLG00000028649, ORGLA01G0351700, ORGLA05G0096400, ORGLA02G0272600, ORGLA01G0111800, ORGLA05G0168100, ORGLA01G0345800, EPlOGLG00000038286, ORGLA06G0196400, EPlOGLG00000032571, ORGLA03G0354400, EPlOGLG00000032167, ORGLA02G0328100, ORGLA05G0141000, EPlOGLG00000024731, ORGLA12G0154500, ORGLA11G0183700, ORGLA11G0066000, ORGLA03G0414300, ORGLA05G0156000, ORGLA06G0155800, EPlOGLG00000020058,
ORGLA10G0082300, EPlOGLG00000028663, ORGLA11G0112300, EPlOGLG00000023994, ORGLA05G0046000, ORGLA05G0050100, ORGLA04G0132300, ORGLA06G0238600, ORGLA12G0182300, EPlOGLG00000034052, ORGLA01G0395200, ORGLA03G0158200, EPlOGLG00000012224, ORGLA11G0041600, ORGLA12G0016300, ORGLA11G0000200, EPlOGLG00000013828, EPlOGLG00000013711, ORGLA05G0182700, EPlOGLG00000031915, EPlOGLG00000038018, ORGLA04G0137000, EPlOGLG00000030818, ORGLA06G0049800, ORGLA03G0200800,
ORGLA08G0008000, ORGLA11G0222700, ORGLA02G0181700, ORGLA10G0002400, EPlOGLG00000014586, ORGLA02G0132200, ORGLA01G0244800, ORGLA03G0269800, EPlOGLG00000011884, EPlOGLG00000040588, EPlOGLG00000032647, ORGLA12G0159100, ORGLA03G0316800, ORGLA03G0314900, ORGLA03G0307500, EPlOGLG00000033464, EPlOGLG00000031412, ORGLA04G0141600, EPlOGLG00000026295, ORGLA09G0006500, ORGLA07G0128300, EPlOGLG00000001805, EPlOGLG00000040359, EPlOGLG00000006933, EPlOGLG00000019380,
EPlOGLG00000003101, EPlOGLG00000000273, EPlOGLG00000003536, ORGLA01G0374600, EPlOGLG00000002898, ORGLA06G0076500, ORGLA03G0133000, ORGLA09G0000500, ORGLA03G0235700, ORGLA12G0030100, ORGLA01G0389900, ORGLA02G0265400, ORGLA04G0114200, EPlOGLG00000040987, EPlOGLG00000033657, ORGLA02G0009500, EPlOGLG00000018084, ORGLA01G0024900, EPlOGLG00000009833, EPlOGLG00000033818, EPlOGLG00000013280, ORGLA03G0349200, ORGLA12G0088800, ORGLA06G0142900, ORGLA06G0245500,
ORGLA09G0048800, ORGLA02G0191700, ORGLA03G0059900, EPlOGLG00000031394, EPlOGLG00000038526, ORGLA02G0303900, ORGLA05G0137000, ORGLA06G0156800, ORGLA03G0187300, ORGLA02G0073700, ORGLA10G0061000, ORGLA02G0205100, EPlOGLG00000035545, EPlOGLG00000024443, EPlOGLG00000038942, EPlOGLG00000031696, ORGLA02G0218700, ORGLA10G0097900, ORGLA04G0083600, ORGLA06G0065000, ORGLA03G0118600, EPlOGLG00000032694, ORGLA02G0329200, ORGLA02G0169300, ORGLA12G0155500,
EPlOGLG00000006563, ORGLA06G0228000, EPlOGLG00000019402, ORGLA01G0189000, ORGLA05G0047400, ORGLA04G0008000, ORGLA01G0116900, ORGLA01G0044800, ORGLA06G0152400, ORGLA08G0192900, EPlOGLG00000024959, ORGLA08G0131100, ORGLA08G0123800, ORGLA04G0046600, EPlOGLG00000019106, ORGLA10G0136800, EPlOGLG00000015630, EPlOGLG00000009238, EPlOGLG00000024507, ORGLA04G0114300, ORGLA07G0169000, EPlOGLG00000032027, ORGLA07G0140300, ORGLA07G0207300, ORGLA11G0010200,
EPlOGLG00000018878, ORGLA06G0085900, ORGLA05G0018200, EPlOGLG00000032689, EPlOGLG00000002987, ORGLA11G0015100, ORGLA07G0157500, EPlOGLG00000029628, ORGLA06G0019300, ORGLA05G0083400, EPlOGLG00000031519, ORGLA07G0090700, ORGLA01G0290300, EPlOGLG00000025474, ORGLA01G0218000, EPlOGLG00000009070, EPlOGLG00000002503, ORGLA12G0135600, ORGLA01G0106900, ORGLA01G0348500, EPlOGLG00000037391, ORGLA10G0103000, EPlOGLG00000001937, EPlOGLG00000034569, ORGLA07G0257400,
EPlOGLG00000026249, EPlOGLG00000032736, EPlOGLG00000011488, EPlOGLG00000027907, EPlOGLG00000031734, EPlOGLG00000033686, ORGLA06G0170500, ORGLA12G0009600, EPlOGLG00000038891, EPlOGLG00000018330, ORGLA08G0078500, ORGLA08G0151400, EPlOGLG00000023954, EPlOGLG00000018745, ORGLA10G0158900, ORGLA06G0111500, ORGLA11G0143700, ORGLA01G0169500, ORGLA01G0156500, ORGLA02G0040800, ORGLA01G0078500, ORGLA08G0026200, ORGLA02G0359600, ORGLA09G0108000, ORGLA06G0117800,
EPlOGLG00000008105, ORGLA09G0007300, ORGLA06G0096200, ORGLA04G0104800, EPlOGLG00000030874, ORGLA02G0014400, EPlOGLG00000007936, EPlOGLG00000033570, ORGLA01G0167300, ORGLA09G0004600, EPlOGLG00000025152, ORGLA02G0249600, ORGLA07G0202100, ORGLA12G0168000, ORGLA06G0214200, ORGLA06G0278000, ORGLA06G0005400, ORGLA03G0102900, ORGLA01G0234900, ORGLA02G0262300, ORGLA03G0114700, ORGLA08G0062900, EPlOGLG00000018604, ORGLA05G0214400, ORGLA01G0241200,
EPlOGLG00000040711, EPlOGLG00000028569, ORGLA01G0326500, ORGLA01G0086000, ORGLA10G0136900, ORGLA12G0031500, ORGLA07G0254000, ORGLA05G0147600, ORGLA03G0347200, EPlOGLG00000008526, EPlOGLG00000040052, ORGLA02G0021200, EPlOGLG00000014880, ORGLA07G0193800, ORGLA08G0125400, ORGLA12G0193600, ORGLA03G0409900, ORGLA03G0031600, ORGLA01G0393600, ORGLA01G0342400, EPlOGLG00000028111, EPlOGLG00000021606, ORGLA01G0096400, ORGLA12G0157500, ORGLA05G0162600,
ORGLA05G0104800, ORGLA02G0324800, EPlOGLG00000012681, ORGLA08G0170000, ORGLA08G0112000, ORGLA05G0174100, ORGLA12G0199500, ORGLA02G0127400, EPlOGLG00000003278, ORGLA01G0083300, EPlOGLG00000005141, ORGLA05G0212700, EPlOGLG00000003102, ORGLA11G0059800, ORGLA01G0238300, ORGLA08G0227400, ORGLA11G0223100, ORGLA07G0107600, EPlOGLG00000035017, ORGLA06G0139700, ORGLA11G0072900, EPlOGLG00000039499, EPlOGLG00000032514, ORGLA08G0085300, ORGLA11G0002500,
EPlOGLG00000001216, ORGLA08G0190300, ORGLA08G0173900, ORGLA07G0093500, ORGLA02G0247200, ORGLA02G0199200, ORGLA04G0271600, ORGLA04G0106000, ORGLA02G0110700, ORGLA02G0020300, EPlOGLG00000013585, ORGLA01G0304600, ORGLA01G0259100, EPlOGLG00000015028, EPlOGLG00000009470, ORGLA12G0151200, ORGLA02G0200100, ORGLA02G0323800, ORGLA03G0384200, ORGLA07G0059700, ORGLA01G0209000, EPlOGLG00000033950, EPlOGLG00000040406, EPlOGLG00000022957, EPlOGLG00000018792,
ORGLA01G0002300, EPlOGLG00000000899, ORGLA07G0161600, EPlOGLG00000014431, ORGLA10G0104100, ORGLA04G0178000, EPlOGLG00000001950, EPlOGLG00000037538, ORGLA01G0328500, ORGLA10G0004900, ORGLA03G0236200, EPlOGLG00000024230, ORGLA06G0154000, EPlOGLG00000035343, ORGLA02G0320600, ORGLA01G0075400, EPlOGLG00000001607, EPlOGLG00000015364, ORGLA03G0270900, ORGLA05G0019300, ORGLA07G0141100, EPlOGLG00000036073, ORGLA06G0084600, ORGLA04G0059200, ORGLA12G0199000,
ORGLA02G0243200, EPlOGLG00000036402, ORGLA01G0148000, EPlOGLG00000019421, ORGLA03G0332500, ORGLA08G0141000, ORGLA12G0032400, ORGLA05G0245600, ORGLA01G0097000, ORGLA03G0302000, ORGLA05G0069900, ORGLA06G0278800, ORGLA06G0209600, ORGLA07G0087100, ORGLA09G0072800, ORGLA01G0363000, EPlOGLG00000023669, ORGLA06G0291600, ORGLA12G0154800, ORGLA12G0014900, ORGLA01G0247500, ORGLA03G0072800, EPlOGLG00000034264, ORGLA04G0176600, EPlOGLG00000037098,
ORGLA05G0206900, ORGLA06G0160200, ORGLA05G0200000, EPlOGLG00000001888, ORGLA04G0162900, ORGLA08G0059600, EPlOGLG00000003394, ORGLA09G0120200, ORGLA07G0119800, ORGLA03G0256800, EPlOGLG00000021265, ORGLA08G0008900, EPlOGLG00000029419, ORGLA03G0236500, ORGLA06G0231400, ORGLA02G0006700, EPlOGLG00000038176, ORGLA06G0164800, EPlOGLG00000004024, EPlOGLG00000008410, EPlOGLG00000013445, ORGLA04G0030000, EPlOGLG00000040312, EPlOGLG00000004426, ORGLA01G0351500,
ORGLA08G0093700, ORGLA06G0167800, ORGLA08G0018000, ORGLA06G0250900, ORGLA05G0144300, EPlOGLG00000034702, ORGLA06G0068700, EPlOGLG00000022912, ORGLA04G0104100, ORGLA04G0195100, ORGLA11G0061600, ORGLA02G0280800, ORGLA05G0155300, ORGLA01G0374500, EPlOGLG00000001670, ORGLA11G0025500, ORGLA08G0145200, ORGLA01G0185900, EPlOGLG00000002231, ORGLA09G0009700, EPlOGLG00000030588, ORGLA07G0201000, ORGLA03G0058900, ORGLA03G0040500, ORGLA01G0025400,
ORGLA07G0032000, ORGLA02G0232200, EPlOGLG00000036698, ORGLA04G0085100, ORGLA10G0152900, ORGLA03G0218100, ORGLA09G0124300, ORGLA11G0085600, ORGLA05G0019500, EPlOGLG00000002489, ORGLA03G0082900, ORGLA12G0168600, ORGLA01G0353100, ORGLA01G0182700, EPlOGLG00000037970, ORGLA06G0017300, ORGLA01G0203300, ORGLA12G0002500, EPlOGLG00000032529, EPlOGLG00000038169, ORGLA07G0002100, ORGLA07G0039200, ORGLA05G0090700, ORGLA02G0091600, ORGLA03G0368200,
ORGLA11G0014700, EPlOGLG00000028650, EPlOGLG00000020017, ORGLA05G0071500, ORGLA08G0005400, ORGLA04G0026900, ORGLA03G0315300, ORGLA03G0129900, EPlOGLG00000001854, ORGLA06G0189500, ORGLA04G0168600, ORGLA12G0076500, EPlOGLG00000031283, ORGLA03G0304400, ORGLA05G0140100, ORGLA01G0249900, ORGLA01G0214200, ORGLA10G0054700, ORGLA10G0063200, ORGLA06G0191600, EPlOGLG00000020982, ORGLA01G0136100, ORGLA03G0225500, ORGLA02G0169600, ORGLA01G0242000,
ORGLA01G0256800, ORGLA03G0325600, ORGLA04G0205700, ORGLA06G0023600, ORGLA06G0230300, ORGLA02G0139100, ORGLA10G0142300, EPlOGLG00000003974, ORGLA05G0120900, EPlOGLG00000013579, ORGLA05G0202400, ORGLA05G0228900, ORGLA06G0222700, ORGLA08G0158700, EPlOGLG00000016605, ORGLA05G0075500, ORGLA03G0086800, ORGLA06G0118300, ORGLA01G0071200, ORGLA01G0081300, EPlOGLG00000027328, ORGLA07G0180200, EPlOGLG00000034328, ORGLA05G0240600, EPlOGLG00000016413,
ORGLA03G0046000, ORGLA03G0113500, ORGLA01G0204400, ORGLA06G0181200, EPlOGLG00000024180, ORGLA11G0107600, ORGLA05G0098300, ORGLA02G0165100, EPlOGLG00000016459, EPlOGLG00000030750, ORGLA11G0170800, EPlOGLG00000022866, ORGLA10G0167800, EPlOGLG00000005379, ORGLA04G0185800, EPlOGLG00000012485, EPlOGLG00000001781, ORGLA11G0155900, ORGLA03G0350500, EPlOGLG00000033326, ORGLA08G0232300, ORGLA01G0349300, ORGLA03G0354700, ORGLA10G0095600, ORGLA05G0139200,
ORGLA05G0172400, ORGLA03G0219500, ORGLA08G0211800, EPlOGLG00000034028, Ogl12g0016G16_14, ORGLA02G0131600, ORGLA03G0276600, ORGLA04G0277900, EPlOGLG00000001878, ORGLA01G0246200, ORGLA11G0118900, ORGLA11G0165300, ORGLA06G0086900, ORGLA04G0164500, ORGLA09G0040200, ORGLA01G0291400, ORGLA10G0122100, EPlOGLG00000026307, ORGLA11G0054000, ORGLA01G0138300, ORGLA03G0311500, ORGLA01G0302500, ORGLA03G0252400, ORGLA10G0033200, ORGLA03G0014900,
ORGLA08G0140900, EPlOGLG00000004327, ORGLA03G0025100, ORGLA02G0108500, ORGLA09G0089700, ORGLA02G0142100, ORGLA02G0315200, ORGLA06G0142500, ORGLA03G0015200, ORGLA07G0249700, ORGLA08G0013700, EPlOGLG00000000810, EPlOGLG00000001065, ORGLA09G0048500, ORGLA01G0059100, ORGLA06G0013300, EPlOGLG00000027050, ORGLA06G0028100, ORGLA10G0098800, ORGLA06G0201000, EPlOGLG00000032686, EPlOGLG00000004830, EPlOGLG00000007574, ORGLA07G0117300, ORGLA05G0165500,
ORGLA03G0178200, ORGLA02G0024100, ORGLA05G0126800, EPlOGLG00000037740, EPlOGLG00000018019, ORGLA08G0127900, EPlOGLG00000025279, ORGLA01G0317100, ORGLA03G0026500, ORGLA02G0161800, ORGLA12G0028200, ORGLA03G0075800, ORGLA03G0000500, ORGLA04G0072700, EPlOGLG00000038509, ORGLA05G0099200, EPlOGLG00000028722, ORGLA03G0202200, ORGLA04G0263500, EPlOGLG00000035181, EPlOGLG00000018032, EPlOGLG00000017981, ORGLA01G0029200, ORGLA12G0040400, ORGLA03G0071900,
ORGLA03G0009600, EPlOGLG00000021696, ORGLA05G0036900, EPlOGLG00000019062, ORGLA09G0065900, ORGLA01G0401100, ORGLA03G0131900, ORGLA01G0040400, EPlOGLG00000032274, ORGLA02G0042900, ORGLA02G0360700, EPlOGLG00000028218, ORGLA05G0191700, ORGLA03G0061400, EPlOGLG00000004044, EPlOGLG00000019750, ORGLA10G0127100, ORGLA01G0262300, ORGLA01G0203900, EPlOGLG00000032411, EPlOGLG00000006399, ORGLA05G0230000, ORGLA08G0100400, ORGLA07G0149900, EPlOGLG00000019759,
EPlOGLG00000005609, EPlOGLG00000038162, EPlOGLG00000039834, ORGLA01G0041300, ORGLA12G0193900, ORGLA03G0303400, ORGLA12G0038800, ORGLA07G0080100, EPlOGLG00000016796, ORGLA03G0168100, ORGLA01G0075600, ORGLA04G0063800, EPlOGLG00000016262, EPlOGLG00000018643, ORGLA08G0139800, ORGLA05G0154300, EPlOGLG00000018603, ORGLA09G0076800, ORGLA12G0125600, EPlOGLG00000008903, ORGLA05G0178100, ORGLA04G0083400, ORGLA11G0146400, ORGLA12G0202100, ORGLA06G0145900,
EPlOGLG00000018458, ORGLA07G0216700, ORGLA06G0124200, ORGLA07G0195400, ORGLA04G0244700, EPlOGLG00000009335, ORGLA03G0267000, ORGLA02G0230100, ORGLA08G0191600, ORGLA02G0095400, EPlOGLG00000031753, ORGLA08G0155000, ORGLA03G0185400, ORGLA03G0073200, EPlOGLG00000023895, ORGLA08G0210000, ORGLA05G0125800, ORGLA04G0047100, ORGLA09G0095100, ORGLA07G0176700, EPlOGLG00000005748, ORGLA06G0184500, ORGLA01G0003900, ORGLA12G0109200, EPlOGLG00000014585,
EPlOGLG00000003382, EPlOGLG00000020257, ORGLA05G0091000, EPlOGLG00000005737, ORGLA06G0095400, ORGLA01G0178900, EPlOGLG00000025276, ORGLA01G0167900, ORGLA07G0165800, ORGLA01G0336300, ORGLA08G0219600, EPlOGLG00000010075, ORGLA12G0030300, ORGLA02G0284600, EPlOGLG00000000950, ORGLA06G0049600, EPlOGLG00000036286, ORGLA07G0086500, ORGLA03G0010900, ORGLA01G0100100, ORGLA01G0396300, EPlOGLG00000032249, EPlOGLG00000002245, ORGLA01G0247900, EPlOGLG00000006398,
ORGLA10G0137500, EPlOGLG00000004083, ORGLA06G0281600, ORGLA05G0073000, ORGLA11G0032200, EPlOGLG00000030281, ORGLA02G0004000, ORGLA10G0093000, ORGLA07G0258800, EPlOGLG00000033589, EPlOGLG00000000812, EPlOGLG00000021327, EPlOGLG00000034926, ORGLA03G0228400, ORGLA06G0003500, ORGLA12G0086800, EPlOGLG00000031292, ORGLA04G0120200, ORGLA06G0278900, EPlOGLG00000015768, ORGLA06G0252000, EPlOGLG00000002505, EPlOGLG00000034432, ORGLA05G0120600, ORGLA11G0035300,
EPlOGLG00000013467, ORGLA01G0406600, ORGLA12G0157900, ORGLA12G0125900, ORGLA01G0156700, ORGLA03G0382800, EPlOGLG00000019414, EPlOGLG00000001857, ORGLA01G0182600, EPlOGLG00000029912, EPlOGLG00000020471, ORGLA05G0151300, ORGLA03G0062400, ORGLA09G0030500, EPlOGLG00000007908, ORGLA05G0121300, EPlOGLG00000018494, ORGLA01G0371300, EPlOGLG00000011944, EPlOGLG00000024034, EPlOGLG00000001934, ORGLA05G0044200, ORGLA12G0170700, ORGLA04G0077000, EPlOGLG00000034046,
ORGLA07G0193100, ORGLA08G0058200, ORGLA01G0064700, ORGLA10G0116000, EPlOGLG00000011952, EPlOGLG00000032601, ORGLA10G0130700, ORGLA02G0099300, ORGLA07G0162800, ORGLA03G0201400, ORGLA03G0295400, ORGLA11G0077500, EPlOGLG00000024995, Ogl11g0031P10_17, ORGLA08G0225500, EPlOGLG00000015653, EPlOGLG00000017785, ORGLA01G0079800, EPlOGLG00000016939, ORGLA02G0128400, EPlOGLG00000029260, EPlOGLG00000004363, EPlOGLG00000007558, EPlOGLG00000025667, EPlOGLG00000040949,
ORGLA01G0344000, ORGLA06G0183400, EPlOGLG00000012405, ORGLA12G0005700, ORGLA05G0008600, EPlOGLG00000016485, EPlOGLG00000022060, EPlOGLG00000029786, ORGLA03G0410400, EPlOGLG00000000854, ORGLA09G0073000, ORGLA07G0026700, ORGLA01G0382300, EPlOGLG00000041173, EPlOGLG00000000840, ORGLA09G0089600, ORGLA08G0160100, ORGLA05G0098900, EPlOGLG00000021648, EPlOGLG00000035862, EPlOGLG00000019647, ORGLA03G0328200, ORGLA08G0093100, ORGLA10G0133200, EPlOGLG00000031530,
ORGLA02G0178600, ORGLA10G0146700, EPlOGLG00000012715, EPlOGLG00000003477, ORGLA01G0211200, ORGLA07G0007400, EPlOGLG00000014823, EPlOGLG00000005576, EPlOGLG00000001928, ORGLA07G0219200, ORGLA04G0089900, ORGLA02G0277600, EPlOGLG00000001920, ORGLA07G0051500, ORGLA03G0390600, ORGLA09G0038500, ORGLA04G0267700, ORGLA07G0047300, EPlOGLG00000019907, ORGLA06G0252400, ORGLA09G0144800, ORGLA04G0153800, EPlOGLG00000001276, ORGLA01G0250200, ORGLA08G0236400,
ORGLA09G0102300, ORGLA04G0080100, ORGLA01G0115600, EPlOGLG00000022846, ORGLA05G0078300, ORGLA11G0104300, ORGLA08G0144600, EPlOGLG00000021331, EPlOGLG00000003179, ORGLA05G0014000, ORGLA01G0119500, ORGLA11G0008600, EPlOGLG00000034186, ORGLA08G0141400, EPlOGLG00000033590, ORGLA05G0069100, ORGLA11G0121400, ORGLA05G0027800, ORGLA04G0210100, ORGLA04G0187200, ORGLA06G0230200, EPlOGLG00000040943, ORGLA07G0049300, ORGLA04G0174600, ORGLA07G0012000,
ORGLA01G0214900, ORGLA07G0186000, EPlOGLG00000021705, ORGLA09G0144100, EPlOGLG00000001865, EPlOGLG00000007249, ORGLA06G0020800, ORGLA03G0233900, ORGLA09G0054200, EPlOGLG00000020153, EPlOGLG00000033523, ORGLA11G0122400, EPlOGLG00000039351, ORGLA12G0179000, EPlOGLG00000005527, ORGLA07G0159400, ORGLA03G0032400, EPlOGLG00000001221, EPlOGLG00000019916, ORGLA05G0166000, ORGLA02G0099500, ORGLA07G0118800, ORGLA03G0201700, ORGLA01G0163000, ORGLA04G0245000,
ORGLA04G0225700, EPlOGLG00000004460, EPlOGLG00000024419, ORGLA04G0252900, ORGLA12G0142600, ORGLA01G0064000, ORGLA02G0285000, ORGLA05G0227900, ORGLA01G0297200, ORGLA03G0328600, ORGLA03G0155100, ORGLA01G0191300, ORGLA11G0183200, EPlOGLG00000007711, EPlOGLG00000002115, ORGLA02G0267100, ORGLA11G0131100, EPlOGLG00000026102, EPlOGLG00000008923, EPlOGLG00000035163, EPlOGLG00000018886, EPlOGLG00000031397, ORGLA07G0160700, EPlOGLG00000020167, EPlOGLG00000040948,
EPlOGLG00000011078, ORGLA01G0351800, ORGLA02G0228000, ORGLA09G0073400, EPlOGLG00000037638, ORGLA03G0051600, ORGLA01G0025700, EPlOGLG00000002417, EPlOGLG00000031363, ORGLA04G0242500, EPlOGLG00000014526, EPlOGLG00000019619, EPlOGLG00000035474, ORGLA08G0177800, ORGLA02G0030300, ORGLA09G0065000, EPlOGLG00000016816, ORGLA05G0168500, ORGLA04G0198400, EPlOGLG00000035184, ORGLA07G0153100, ORGLA02G0171600, ORGLA01G0003500, EPlOGLG00000026948, ORGLA10G0162000,
ORGLA02G0329300, ORGLA03G0294900, ORGLA02G0170400, ORGLA08G0060800, ORGLA12G0040700, EPlOGLG00000006374, ORGLA11G0015800, ORGLA06G0163700, EPlOGLG00000014855, ORGLA04G0159700, EPlOGLG00000031389, EPlOGLG00000031679, ORGLA02G0028800, ORGLA09G0112200, ORGLA03G0385100, EPlOGLG00000032717, ORGLA01G0381700, EPlOGLG00000024020, ORGLA12G0098900, ORGLA03G0321000, ORGLA09G0127300, EPlOGLG00000003154, ORGLA03G0215200, ORGLA12G0012400, ORGLA05G0000400,
EPlOGLG00000022544, ORGLA01G0404000, ORGLA01G0017400, ORGLA08G0192800, ORGLA11G0105900, ORGLA05G0039300, ORGLA08G0011300, ORGLA05G0067200, ORGLA08G0093300, EPlOGLG00000005587, EPlOGLG00000029908, ORGLA02G0133800, ORGLA02G0308200, EPlOGLG00000026600, ORGLA02G0053600, ORGLA09G0075800, EPlOGLG00000018939, ORGLA01G0338100, ORGLA08G0220700, ORGLA02G0334100, EPlOGLG00000035880, ORGLA08G0199700, EPlOGLG00000032316, ORGLA04G0042700, ORGLA05G0139000,
ORGLA02G0309100, ORGLA12G0047700, ORGLA09G0054700, ORGLA08G0192700, EPlOGLG00000000134, ORGLA03G0143000, EPlOGLG00000032980, EPlOGLG00000036190, ORGLA06G0080100, ORGLA03G0086500, ORGLA03G0052100, ORGLA01G0169700, ORGLA02G0359100, ORGLA05G0057100, EPlOGLG00000001664, ORGLA01G0093500, ORGLA03G0370200, ORGLA11G0001600, ORGLA01G0218100, ORGLA02G0096700, EPlOGLG00000007240, ORGLA10G0084300, ORGLA07G0153400, ORGLA02G0167500, EPlOGLG00000040551,
EPlOGLG00000001071, ORGLA06G0284100, ORGLA02G0359300, ORGLA07G0170100, EPlOGLG00000035677, EPlOGLG00000020362, ORGLA02G0217900, ORGLA06G0020000, EPlOGLG00000019899, ORGLA09G0163700, EPlOGLG00000001126, ORGLA09G0143100, EPlOGLG00000031237, ORGLA06G0298600, ORGLA06G0253400, EPlOGLG00000019059, ORGLA07G0112200, EPlOGLG00000021695, ORGLA09G0165800, ORGLA06G0021300, ORGLA01G0159900, EPlOGLG00000024496, ORGLA05G0129500, ORGLA07G0037000, EPlOGLG00000023978,
ORGLA08G0195500, ORGLA03G0381900, ORGLA05G0162700, ORGLA11G0023600, EPlOGLG00000037693, ORGLA05G0072000, ORGLA04G0273700, EPlOGLG00000018649, ORGLA12G0033200, ORGLA10G0141600, EPlOGLG00000020459, EPlOGLG00000009647, ORGLA03G0276000, EPlOGLG00000021025, EPlOGLG00000005782, ORGLA05G0207400, ORGLA03G0127300, ORGLA06G0135200, ORGLA05G0131200, ORGLA06G0159000, ORGLA03G0102300, EPlOGLG00000033737, ORGLA07G0212000, EPlOGLG00000032661, EPlOGLG00000016576,
EPlOGLG00000022860, ORGLA12G0188000, ORGLA01G0331100, ORGLA08G0077900, ORGLA11G0093200, ORGLA02G0225500, ORGLA01G0210500, EPlOGLG00000021297, EPlOGLG00000019887, ORGLA07G0145600, EPlOGLG00000040787, ORGLA06G0025200, EPlOGLG00000027019, ORGLA02G0068400, ORGLA05G0227100, ORGLA02G0084000, ORGLA11G0049300, EPlOGLG00000015150, ORGLA01G0219100, ORGLA06G0052600, ORGLA10G0106500, ORGLA01G0145000, ORGLA12G0184200, ORGLA03G0139600, ORGLA03G0075900,
ORGLA12G0112500, ORGLA01G0064900, EPlOGLG00000001083, ORGLA07G0130400, ORGLA05G0229200, EPlOGLG00000002586, ORGLA08G0232000, ORGLA04G0121400, ORGLA05G0010100, EPlOGLG00000003230, ORGLA07G0057600, ORGLA07G0017200, EPlOGLG00000020650, ORGLA01G0086300, ORGLA05G0241800, EPlOGLG00000023810, EPlOGLG00000000593, EPlOGLG00000035858, EPlOGLG00000013815, EPlOGLG00000019774, ORGLA02G0133900, EPlOGLG00000003631, ORGLA07G0019900, ORGLA03G0093000, ORGLA12G0095900,
EPlOGLG00000018441, ORGLA04G0223600, ORGLA03G0279100, EPlOGLG00000018759, ORGLA09G0093500, ORGLA08G0031300, ORGLA02G0291900, EPlOGLG00000024271, EPlOGLG00000001591, ORGLA04G0057900, EPlOGLG00000036415, EPlOGLG00000030614, ORGLA01G0048400, EPlOGLG00000025545, ORGLA08G0148300, ORGLA03G0300600, EPlOGLG00000035069, ORGLA10G0155200, EPlOGLG00000002295, ORGLA05G0112000, ORGLA02G0164900, ORGLA02G0205700, ORGLA04G0254000, ORGLA11G0158500, EPlOGLG00000004308,
EPlOGLG00000041071, ORGLA05G0185800, EPlOGLG00000005259, ORGLA11G0215000, ORGLA08G0087500, ORGLA02G0081800, ORGLA03G0198800, ORGLA01G0110300, ORGLA01G0335200, ORGLA04G0152700, ORGLA02G0279600, ORGLA10G0136100, ORGLA12G0206600, ORGLA04G0229600, ORGLA05G0139100, ORGLA08G0072200, EPlOGLG00000025781, ORGLA09G0124200, EPlOGLG00000025762, ORGLA11G0158100, EPlOGLG00000007967, ORGLA03G0277800, ORGLA04G0159600, EPlOGLG00000041035, ORGLA01G0099100,
ORGLA07G0098000, ORGLA05G0009700, ORGLA02G0348500, ORGLA06G0227900, ORGLA11G0175700, EPlOGLG00000022510, ORGLA05G0163700, EPlOGLG00000036143, ORGLA11G0146100, EPlOGLG00000001269, ORGLA04G0002700, EPlOGLG00000018601, ORGLA03G0065100, ORGLA03G0375600, ORGLA04G0075900, ORGLA08G0175800, ORGLA06G0037700, ORGLA02G0072100, EPlOGLG00000017911, ORGLA03G0289400, ORGLA04G0035000, ORGLA02G0229700, EPlOGLG00000039335, ORGLA01G0133000, EPlOGLG00000033546,
ORGLA01G0392800, ORGLA02G0282000, ORGLA05G0234800, EPlOGLG00000002520, ORGLA01G0081000, ORGLA10G0088800, ORGLA03G0304300, ORGLA02G0242300, ORGLA12G0163200, ORGLA04G0266100, ORGLA09G0152500, EPlOGLG00000001255, EPlOGLG00000038724, ORGLA09G0092600, EPlOGLG00000018471, ORGLA02G0251300, ORGLA10G0111100, EPlOGLG00000034905, EPlOGLG00000019173, EPlOGLG00000041041, EPlOGLG00000021433, ORGLA06G0022900, EPlOGLG00000041057, EPlOGLG00000019865, ORGLA05G0239000,
ORGLA01G0281800, ORGLA08G0140500, ORGLA01G0150100, ORGLA02G0359900, ORGLA09G0139700, ORGLA04G0110900, EPlOGLG00000037992, ORGLA03G0402300, EPlOGLG00000025432, ORGLA12G0033000, EPlOGLG00000002239, ORGLA09G0108200, EPlOGLG00000034442, ORGLA06G0127800, EPlOGLG00000032640, EPlOGLG00000030427, EPlOGLG00000000701, EPlOGLG00000028656, ORGLA02G0269800, EPlOGLG00000036142, EPlOGLG00000015937, EPlOGLG00000006065, ORGLA04G0257600, EPlOGLG00000001212, ORGLA04G0038000,
EPlOGLG00000001596, ORGLA02G0178400, ORGLA05G0054800, ORGLA07G0150800, ORGLA01G0022600, EPlOGLG00000038002, EPlOGLG00000001966, ORGLA12G0140600, EPlOGLG00000034116, ORGLA07G0033800, ORGLA12G0053200, ORGLA02G0075500, ORGLA05G0039800, EPlOGLG00000018500, ORGLA06G0023700, ORGLA08G0065900, ORGLA02G0283700, ORGLA03G0065700, EPlOGLG00000032221, ORGLA05G0247500, EPlOGLG00000014039, ORGLA05G0055100, EPlOGLG00000020315, ORGLA01G0011100, ORGLA03G0317600,
ORGLA06G0149800, ORGLA03G0371200, ORGLA06G0188000, ORGLA10G0089300, ORGLA06G0088800, ORGLA08G0184100, ORGLA06G0002400, ORGLA07G0263100, ORGLA03G0072100, ORGLA12G0148900, EPlOGLG00000036674, EPlOGLG00000040672, ORGLA10G0167200, EPlOGLG00000001787, ORGLA02G0194900, EPlOGLG00000007172, ORGLA10G0002000, EPlOGLG00000039802, ORGLA07G0181500, EPlOGLG00000038501, ORGLA05G0101300, ORGLA03G0155700, ORGLA11G0151400, ORGLA02G0088100, EPlOGLG00000028635,
ORGLA06G0208500, ORGLA02G0168800, ORGLA06G0026600, ORGLA02G0048900, ORGLA06G0108800, ORGLA02G0287500, ORGLA05G0185300, EPlOGLG00000002512, ORGLA05G0064500, ORGLA09G0181900, ORGLA11G0174000, ORGLA05G0159700, ORGLA03G0120900, EPlOGLG00000002280, ORGLA03G0167600, ORGLA03G0212000, EPlOGLG00000041047, ORGLA05G0147200, ORGLA01G0284700, ORGLA01G0255800, ORGLA04G0140700, EPlOGLG00000030467, ORGLA07G0226900, ORGLA01G0222900, ORGLA09G0087900,
ORGLA08G0236700, ORGLA09G0040700, ORGLA03G0044000, ORGLA02G0332300, ORGLA10G0042000, ORGLA10G0113000, EPlOGLG00000040562, EPlOGLG00000025196, EPlOGLG00000011331, ORGLA02G0292100, EPlOGLG00000009046, ORGLA10G0129400, EPlOGLG00000034317, ORGLA02G0100500, ORGLA03G0356900, Ogla0134B22.25, EPlOGLG00000036294, EPlOGLG00000016424, ORGLA05G0197400, ORGLA03G0356300, EPlOGLG00000023736, ORGLA01G0284000, ORGLA01G0399700, ORGLA06G0254600, ORGLA06G0008200
